Glutathione conjugation

Organism: Mus musculus
Source: Reactome R-MMU-156590; GO: glutathione derivative biosynthetic process (GO:1901687)

Inferred computationally, by protein orthology, from the curated human pathway; names of forms and residue numbers follow that pathway's proteins.

Part of: Phase II - Conjugation of compounds
Child pathways:
- Glutathione synthesis and recycling

Steps (the source gives no order; links and order are inferred where one step's product is used by another):

(1) ESD dimer hydrolyses S-FGSH to GSH
Reaction: S-FGSH + H2O => GSH + formate
Compartment: endoplasmic reticulum lumen
Catalysed by: ESD dimer, S-formylglutathione hydrolase activity (EC 3.1.2.12)
Where:
  S-FGSH = S-formylglutathione
  GSH = glutathione
  ESD dimer = complex of 2 ESD
References, PMID: 4768551, 3770744
Followed by: step 2

(2) MGST trimers conjugate GSH with luminal substrates
Reaction: GSH + electrophilic substrate => electrophilic substrate:SG
Compartment: endoplasmic reticulum lumen
Catalysed by: MGST trimers [endoplasmic reticulum membrane], glutathione transferase activity (EC 2.5.1.18)
Where:
  electrophilic substrate = any of AFXBO, EtO, NABQI
  AFXBO = aflatoxin B1 exo-8,9-epoxide
  EtO = oxirane
  NABQI = N-acetyl-1,4-benzoquinone imine
  electrophilic substrate:SG = any of Aflatoxin exo-8,9-oxide glutathione conjugate, S-(2-hydroxyethyl)glutathione, ACAP-GSH
  Aflatoxin exo-8,9-oxide glutathione conjugate = 8,9-dihydro-8-(S-glutathionyl)-9-hydroxyaflatoxin B1
  ACAP-GSH = acetaminophen glutathione conjugate
  MGST trimers = any of MGST1 trimer, MGST2 trimer, MGST3 trimer
  MGST1 trimer = complex of 3 MGST1(1-155)
  MGST2 trimer = complex of 3 MGST2
  MGST3 trimer = complex of 3 MGST3
References, PMID: 8703034, 8812420, 11904223, 9278457, 3372534
Follows, from another pathway: Ethylene oxidized to Ethylene oxide (in Xenobiotics); Acetaminophen oxidised to N-acetylbenzoquinoneimine (NAPQI) (in CYP2E1 reactions); GSS:Mg2+ dimer synthesizes GSH (in Glutathione synthesis and recycling); CYP1A2,3A4,3A5,2A13 oxidise AFB1 to AFXBO (in Aflatoxin activation and detoxification)

(3) Glutathione conjugation of cytosolic substrates
Reaction: GSH + Electrophilic substrate => electrophilic substrate:SG
Compartment: cytosol
Catalysed by: GST dimers, glutathione transferase activity (EC 2.5.1.18)
Where:
  Electrophilic substrate = any of BPDE, NABQI, CDNB
  BPDE = benzo[a]pyrene diol epoxide I
  CDNB = 1-chloro-2,4-dinitrobenzene
  GST dimers = any of GSTA1 dimer, GSTA2 dimer, GSTM1 dimer, GSTM2 dimer, GSTM3 dimer, GSTM4 dimer, GSTM5 dimer, GSTO1 dimer, GSTO2 dimer, GSTP1 dimer, GSTT1 dimer, GSTT2B dimer, GSTZ1 dimer, HPGDS dimer, GSTA1:GSTA2, GSTA5 dimer
  GSTA1 dimer = complex of 2 GSTA1 (Gsta3)
  GSTA2 dimer = complex of 2 Homologues of GSTA2
  Homologues of GSTA2 = any of Gsta5, GSTA2, GSTA2 (Gsta1), GSTA1 (Gsta3)
  GSTM1 dimer = complex of 2 GSTM1 (Gstm6)
  GSTM2 dimer = complex of 2 Homologues of GSTM2
  Homologues of GSTM2 = any of GSTM2 (Gstm7), GSTM2 (Gstm4)
  GSTM3 dimer = complex of 2 GSTM3 (Gstm5)
  GSTM4 dimer = complex of 2 GSTM4
  GSTM5 dimer = complex of 2 Homologues of GSTM5
  Homologues of GSTM5 = any of GSTM5 (Gstm6), GSTM5 (Gstm1), GSTM5 (Gstm2), GSTM5 (Gstm3)
  GSTO1 dimer = complex of 2 GSTO1
  GSTO2 dimer = complex of 2 GSTO2
  GSTP1 dimer = complex of 2 GSTP1
  GSTT1 dimer = complex of 2 GSTT1
  GSTT2B dimer = complex of 2 GSTT2B
  GSTZ1 dimer = complex of 2 GSTZ1
  HPGDS dimer = complex of 2 HPGDS
  GSTA1:GSTA2 = complex of Homologues of GSTA2, GSTA1 (Gsta3)
  GSTA5 dimer = complex of 2 Homologues of GSTA5
  Homologues of GSTA5 = any of GSTA5, GSTA5 (Gsta2), GSTA5 (Gsta1), GSTA5 (Gsta3)
References, PMID: 12211029, 10783391, 8431482, 8182750, 20085333, 12042665, 8331657, 12627223, 11327815, 22522127, 20083122, 16548513, 10587441, 8203914, 21668448, 16081649, 9551553, 21106529, 9839448, 16298388, 10329152
Follows, from another pathway: GSS:Mg2+ dimer synthesizes GSH (in Glutathione synthesis and recycling)

(4) AKR1A1 oxidises BaPtDHD to BaP-7,8-dione
Reaction: BaPtDHD + NADP+ => NADPH + BaP-7,8-dione
Compartment: cytosol
Catalysed by: AKR1A1, alcohol dehydrogenase (NADP+) activity (EC 1.1.1.2)
Where:
  BaPtDHD = benzo[a]pyrene-cis-7,8-dihydrodiol
  BaP-7,8-dione = benzo[a]pyrene-7,8-dione
References, PMID: 23162467

(5) GSTK1 dimer transfers GS from GSH to CDNB
Reaction: GSH + CDNB => DNPSG + HCl
Compartment: mitochondrial matrix
Catalysed by: GSTK1 dimer, glutathione transferase activity (EC 2.5.1.18)
Where:
  DNPSG = S-(2,4-dinitrophenyl)glutathione(1-)
  HCl = hydrogen chloride
  GSTK1 dimer = complex of 2 GSTK1(1-226)
References, PMID: 14742434

Genes (sub-pathways included) (36): Akr1a1, Chac1, Chac2, Cndp2, Esd, Gclc, Gclm, Ggct, Ggt1, Ggt5, Ggt6, Ggt7, Gss, Gsta1, Gsta2, Gsta3, Gsta5, Gstk1, Gstm1, Gstm2, Gstm3, Gstm4, Gstm5, Gstm6, Gstm7, Gsto1, Gsto2, Gstp1, Gstt1, Gstt2, Gstz1, Hpgds, Mgst1, Mgst2, Mgst3, Oplah